# Sulfur relay system - Minicystis rosea
KEGG pathway mrm04122
Organism: Minicystis rosea (Prokaryotes > Bacteria > Myxococcota > Minicystis)
Projected from a reference pathway through KEGG orthologs, so not all of it need apply to this organism.
Class: Genetic Information Processing > Folding, sorting and degradation

Interactions and regulation (reference wiring, genes placed by orthology)
A7982_03001 [iscS]/A7982_10763 [iscS]/A7982_04312 [iscS] activates A7982_11397 [TST].
A7982_06714 [moaD]/A7982_00447 [moaD] binds A7982_00225 [moeB]/A7982_11618 [moeB]/A7982_02322 [moeZR].
A7982_06714 [moaD]/A7982_00447 [moaD] activates A7982_00444 [MOCS2B].
A7982_03001 [iscS]/A7982_10763 [iscS]/A7982_04312 [iscS] activates A7982_00225 [moeB]/A7982_11618 [moeB]/A7982_02322 [moeZR].

Genes
A7982_03001: Cysteine desulfurase [K04487; EC 2.8.1.7]
A7982_10763: Cysteine desulfurase [K04487; EC 2.8.1.7]
A7982_04312: Cysteine desulfurase [K04487; EC 2.8.1.7]
A7982_11397: Thiosulfate sulfurtransferase, rhodanese [K01011; EC 2.8.1.1, 2.8.1.2]
A7982_08376: tRNA-specific 2-thiouridylase MnmA [K00566; EC 2.8.1.13]
A7982_00444: Molybdenum cofactor biosynthesis protein MoaE [K03635; EC 2.8.1.12]
A7982_08711: Molybdenum cofactor biosynthesis protein MoaA [K03639; EC 4.1.99.22]
A7982_06714: Hypothetical protein [K03636]
A7982_00447: Molybdenum cofactor biosynthesis protein MoaD [K03636]
A7982_00225: TOMM biosynthesis cyclodehydratase protein C [K21029; EC 2.7.7.80]
A7982_11618: Sulfur carrier protein adenylyltransferase ThiF [K21029; EC 2.7.7.80]
A7982_02322: Sulfur carrier protein adenylyltransferase ThiF [K21147; EC 2.7.7.80, 2.7.7.-, 2.8.1.11, 2.8.1.-]
A7982_00445: Molybdenum cofactor biosynthesis protein MoaC [K03637; EC 4.6.1.17]
A7982_00442: Molybdenum cofactor biosynthesis protein MoaB [K03638; EC 2.7.7.75]
A7982_10604: Sulfur carrier protein ThiS [K03154]
A7982_12831: Sulfur carrier protein adenylyltransferase ThiF [K21140; EC 3.13.1.6]
A7982_06711: Sulfur carrier protein adenylyltransferase ThiF [K21140; EC 3.13.1.6]
